A KEGG organism pathway
Organism: Candidatus Kinetoplastidibacterium galati (Prokaryotes > Bacteria > Betaproteobacteria > Kinetoplastidibacterium)
Derived from the reference map by orthology, which does not show that the pathway is active here.

[Reaction sequence 1]
(1) 5-Phospho-alpha-D-ribose 1-diphosphate + L-Glutamine => 5-Phosphoribosylamine. 5-Phosphoribosylamine + Diphosphate + L-Glutamate <=> L-Glutamine + 5-Phospho-alpha-D-ribose 1-diphosphate + H2O (R01072, EC 2.4.2.14). Catalysed by amidophosphoribosyltransferase: ST1E_0623.
(2) 5-Phosphoribosylamine => 5'-Phosphoribosylglycinamide. ATP + 5-Phosphoribosylamine + Glycine <=> ADP + Orthophosphate + 5'-Phosphoribosylglycinamide (R04144, EC 6.3.4.13). Catalysed by phosphoribosylamine---glycine ligase: ST1E_0483.
(3) 5'-Phosphoribosylglycinamide => 5'-Phosphoribosyl-N-formylglycinamide. 10-Formyltetrahydrofolate + 5'-Phosphoribosylglycinamide <=> Tetrahydrofolate + 5'-Phosphoribosyl-N-formylglycinamide (R04325, EC 2.1.2.2). Catalysed by phosphoribosylglycinamide formyltransferase 1: ST1E_0519.
(4) 5'-Phosphoribosyl-N-formylglycinamide => 2-(Formamido)-N1-(5'-phosphoribosyl)acetamidine. ATP + 5'-Phosphoribosyl-N-formylglycinamide + L-Glutamine + H2O <=> ADP + Orthophosphate + 2-(Formamido)-N1-(5'-phosphoribosyl)acetamidine + L-Glutamate (R04463, EC 6.3.5.3). Catalysed by phosphoribosylformylglycinamidine synthase: ST1E_0619.
(5) 2-(Formamido)-N1-(5'-phosphoribosyl)acetamidine => Aminoimidazole ribotide. ATP + 2-(Formamido)-N1-(5'-phosphoribosyl)acetamidine <=> ADP + Orthophosphate + Aminoimidazole ribotide (R04208, EC 6.3.3.1). Catalysed by phosphoribosylformylglycinamidine cyclo-ligase: ST1E_0962.
(6) Aminoimidazole ribotide => 5-Carboxyamino-1-(5-phospho-D-ribosyl)imidazole. ATP + Aminoimidazole ribotide + HCO3- <=> ADP + Orthophosphate + 5-Carboxyamino-1-(5-phospho-D-ribosyl)imidazole (R07404, EC 6.3.4.18). Catalysed by 5-(carboxyamino)imidazole ribonucleotide synthase: ST1E_0397.
(7) 5-Carboxyamino-1-(5-phospho-D-ribosyl)imidazole <=> 1-(5-Phospho-D-ribosyl)-5-amino-4-imidazolecarboxylate (R07405, EC 5.4.99.18). Catalysed by 5-(carboxyamino)imidazole ribonucleotide mutase: ST1E_0396.
(8) 1-(5-Phospho-D-ribosyl)-5-amino-4-imidazolecarboxylate <=> 1-(5'-Phosphoribosyl)-5-amino-4-(N-succinocarboxamide)-imidazole. ATP + 1-(5-Phospho-D-ribosyl)-5-amino-4-imidazolecarboxylate + L-Aspartate <=> ADP + Orthophosphate + 1-(5'-Phosphoribosyl)-5-amino-4-(N-succinocarboxamide)-imidazole (R04591, EC 6.3.2.6). Catalysed by phosphoribosylaminoimidazole-succinocarboxamide synthase: ST1E_0395.
(9) 1-(5'-Phosphoribosyl)-5-amino-4-(N-succinocarboxamide)-imidazole <=> 1-(5'-Phosphoribosyl)-5-amino-4-imidazolecarboxamide. 1-(5'-Phosphoribosyl)-5-amino-4-(N-succinocarboxamide)-imidazole <=> Fumarate + 1-(5'-Phosphoribosyl)-5-amino-4-imidazolecarboxamide (R04559, EC 4.3.2.2). Catalysed by adenylosuccinate lyase: ST1E_0681.
(10) 1-(5'-Phosphoribosyl)-5-amino-4-imidazolecarboxamide => 1-(5'-Phosphoribosyl)-5-formamido-4-imidazolecarboxamide. 10-Formyltetrahydrofolate + 1-(5'-Phosphoribosyl)-5-amino-4-imidazolecarboxamide <=> Tetrahydrofolate + 1-(5'-Phosphoribosyl)-5-formamido-4-imidazolecarboxamide (R04560, EC 2.1.2.3). Catalysed by phosphoribosylaminoimidazolecarboxamide formyltransferase / IMP cyclohydrolase: ST1E_0933.
(11) 1-(5'-Phosphoribosyl)-5-formamido-4-imidazolecarboxamide <=> IMP. IMP + H2O <=> 1-(5'-Phosphoribosyl)-5-formamido-4-imidazolecarboxamide (R01127, EC 3.5.4.10). Catalysed by phosphoribosylaminoimidazolecarboxamide formyltransferase / IMP cyclohydrolase: ST1E_0933.

[Reaction sequence 2]
(1) IMP => Xanthosine 5'-phosphate. IMP + NAD+ + H2O <=> Xanthosine 5'-phosphate + NADH + H+ (R01130, EC 1.1.1.205). Catalysed by IMP dehydrogenase: ST1E_0666.
(2) Xanthosine 5'-phosphate => GMP. ATP + Xanthosine 5'-phosphate + Ammonia <=> AMP + Diphosphate + GMP (R01230, EC 6.3.5.2). Catalysed by GMP synthase (glutamine-hydrolysing): ST1E_0664. Alternatively: ATP + Xanthosine 5'-phosphate + L-Glutamine + H2O <=> AMP + Diphosphate + GMP + L-Glutamate (R01231, EC 6.3.5.2). Catalysed by GMP synthase (glutamine-hydrolysing): ST1E_0664.
(3) GMP <=> GDP. ATP + GMP <=> ADP + GDP (R00332, EC 2.7.4.8). Catalysed by guanylate kinase: ST1E_0578.
(4) GDP <=> GTP. ATP + GDP <=> ADP + GTP (R00330, EC 2.7.4.6). Catalysed by nucleoside-diphosphate kinase: ST1E_0734.

[Reaction sequence 3]
(1) IMP => N6-(1,2-Dicarboxyethyl)-AMP. GTP + IMP + L-Aspartate <=> GDP + Orthophosphate + N6-(1,2-Dicarboxyethyl)-AMP (R01135, EC 6.3.4.4). Catalysed by adenylosuccinate synthase: ST1E_0718.
(2) N6-(1,2-Dicarboxyethyl)-AMP => AMP. N6-(1,2-Dicarboxyethyl)-AMP <=> Fumarate + AMP (R01083, EC 4.3.2.2). Catalysed by adenylosuccinate lyase: ST1E_0681.
(3) AMP <=> ADP. ATP + AMP <=> 2 ADP (R00127, EC 2.7.4.3). Catalysed by adenylate kinase: ST1E_0585.
(4) ADP <=> ATP. ATP + NDP <=> ADP + Nucleoside triphosphate (R00331, EC 2.7.4.6). Catalysed by nucleoside-diphosphate kinase: ST1E_0734.

[Reaction sequence 4]
(1) ADP => dADP. dADP + Thioredoxin disulfide + H2O <=> Thioredoxin + ADP (R02017, EC 1.17.4.1). Catalysed by ribonucleoside-diphosphate reductase alpha chain: ST1E_0041; ribonucleoside-diphosphate reductase beta chain: ST1E_0043.
(2) dADP <=> dATP. ATP + dADP <=> ADP + dATP (R01137, EC 2.7.4.6). Catalysed by nucleoside-diphosphate kinase: ST1E_0734.
(3) New starting compound: GDP => dGDP. dGDP + Thioredoxin disulfide + H2O <=> GDP + Thioredoxin (R02019, EC 1.17.4.1). Catalysed by ribonucleoside-diphosphate reductase alpha chain: ST1E_0041; ribonucleoside-diphosphate reductase beta chain: ST1E_0043.
(4) dGDP <=> dGTP. ATP + dGDP <=> ADP + dGTP (R01857, EC 2.7.4.6). Catalysed by nucleoside-diphosphate kinase: ST1E_0734.
(5) New starting compound: CDP => dCDP. dCDP + Thioredoxin disulfide + H2O <=> Thioredoxin + CDP (R02024, EC 1.17.4.1). Catalysed by ribonucleoside-diphosphate reductase alpha chain: ST1E_0041; ribonucleoside-diphosphate reductase beta chain: ST1E_0043.
(6) dCDP => dCTP. ATP + dCDP <=> ADP + dCTP (R02326, EC 2.7.4.6). Catalysed by nucleoside-diphosphate kinase: ST1E_0734.
(7) New starting compound: UDP => dUDP. dUDP + Thioredoxin disulfide + H2O <=> Thioredoxin + UDP (R02018, EC 1.17.4.1). Catalysed by ribonucleoside-diphosphate reductase alpha chain: ST1E_0041; ribonucleoside-diphosphate reductase beta chain: ST1E_0043.
(8) dUDP => dUTP. ATP + dUDP <=> ADP + dUTP (R02331, EC 2.7.4.6). Catalysed by nucleoside-diphosphate kinase: ST1E_0734.

[Further reactions]
IMP => Inosine. IMP + H2O <=> Inosine + Orthophosphate (R01126, EC 3.1.3.5). Catalysed by 5'/3'-nucleotidase: ST1E_0560.
AMP => Adenosine. AMP + H2O <=> Adenosine + Orthophosphate (R00183, EC 3.1.3.5). Catalysed by 5'/3'-nucleotidase: ST1E_0560.
GMP => Guanosine. GMP + H2O <=> Guanosine + Orthophosphate (R01227, EC 3.1.3.5). Catalysed by 5'/3'-nucleotidase: ST1E_0560.
D-Ribose 5-phosphate => 5-Phospho-alpha-D-ribose 1-diphosphate. ATP + D-Ribose 5-phosphate <=> AMP + 5-Phospho-alpha-D-ribose 1-diphosphate (R01049, EC 2.7.6.1). Catalysed by ribose-phosphate pyrophosphokinase: ST1E_0351.
AMP => Adenine. AMP + H2O <=> Adenine + D-Ribose 5-phosphate (R00182, EC 3.2.2.4). Catalysed by AMP nucleosidase: ST1E_0579.
dAMP <=> dADP. ATP + dAMP <=> ADP + dADP (R01547, EC 2.7.4.3). Catalysed by adenylate kinase: ST1E_0585.
dAMP <=> Deoxyadenosine. dAMP + H2O <=> Deoxyadenosine + Orthophosphate (R02088, EC 3.1.3.5). Catalysed by 5'/3'-nucleotidase: ST1E_0560.
Xanthosine 5'-phosphate => Xanthosine. Xanthosine 5'-phosphate + H2O <=> Xanthosine + Orthophosphate (R02719, EC 3.1.3.5). Catalysed by 5'/3'-nucleotidase: ST1E_0560.
P1,P4-Bis(5'-adenosyl)tetraphosphate => ADP. P1,P4-Bis(5'-adenosyl)tetraphosphate + H2O <=> 2 ADP (R00125, EC 3.6.1.41). Catalysed by bis(5'-nucleosyl)-tetraphosphatase (symmetrical): ST1E_0052.
dGTP => dGMP. dGTP + H2O <=> dGMP + Diphosphate (R01855, EC 3.6.1.-). Catalysed by XTP/dITP diphosphohydrolase: ST1E_0675.
dGMP <=> Deoxyguanosine. dGMP + H2O <=> Deoxyguanosine + Orthophosphate (R01968, EC 3.1.3.5). Catalysed by 5'/3'-nucleotidase: ST1E_0560.
dGMP <=> dGDP. ATP + dGMP <=> ADP + dGDP (R02090, EC 2.7.4.8). Catalysed by guanylate kinase: ST1E_0578.
N6-Succino-2-amino-2'-deoxyadenylate => dZMP. N6-Succino-2-amino-2'-deoxyadenylate <=> dZMP + Fumarate (R12851, EC 4.3.2.2). Catalysed by adenylosuccinate lyase: ST1E_0681.
dZMP => dZDP. dZMP + ATP <=> dZDP + ADP (R12852, EC 2.7.4.8). Catalysed by guanylate kinase: ST1E_0578.
dZDP => dZTP. dZDP + ATP <=> dZTP + ADP (R12853, EC 2.7.4.6). Catalysed by nucleoside-diphosphate kinase: ST1E_0734.
GTP => Guanosine 3'-diphosphate 5'-triphosphate. ATP + GTP <=> AMP + Guanosine 3'-diphosphate 5'-triphosphate (R00429, EC 2.7.6.5). Catalysed by GTP pyrophosphokinase: ST1E_0842; GTP diphosphokinase / guanosine-3',5'-bis(diphosphate) 3'-diphosphatase: ST1E_0575.
Guanosine 3',5'-bis(diphosphate) <=> GDP. Guanosine 3',5'-bis(diphosphate) + H2O <=> GDP + Diphosphate (R00336, EC 3.1.7.2). Catalysed by GTP diphosphokinase / guanosine-3',5'-bis(diphosphate) 3'-diphosphatase: ST1E_0575.
IDP <=> ITP. ATP + IDP <=> ADP + ITP (R00722, EC 2.7.4.6). Catalysed by nucleoside-diphosphate kinase: ST1E_0734.
ITP => IMP. ITP + H2O <=> IMP + Diphosphate (R00720, EC 3.6.1.66). Catalysed by XTP/dITP diphosphohydrolase: ST1E_0675.
XTP => Xanthosine 5'-phosphate. XTP + H2O <=> Xanthosine 5'-phosphate + Diphosphate (R02720, EC 3.6.1.66). Catalysed by XTP/dITP diphosphohydrolase: ST1E_0675.
dIDP <=> dITP. ATP + dIDP <=> ADP + dITP (R03530, EC 2.7.4.6). Catalysed by nucleoside-diphosphate kinase: ST1E_0734.
dITP => 2'-Deoxyinosine 5'-phosphate. dITP + H2O <=> 2'-Deoxyinosine 5'-phosphate + Diphosphate (R03531, EC 3.6.1.66). Catalysed by XTP/dITP diphosphohydrolase: ST1E_0675.
3'-AMP => Adenosine. 3'-AMP + H2O <=> Adenosine + Orthophosphate (R01562, EC 3.1.3.6). Catalysed by 5'/3'-nucleotidase: ST1E_0560.
Guanosine 3'-phosphate => Guanosine. Guanosine 3'-phosphate + H2O <=> Guanosine + Orthophosphate (R02148, EC 3.1.3.6). Catalysed by 5'/3'-nucleotidase: ST1E_0560.

This pathway is Purine metabolism - Candidatus Kinetoplastidibacterium galati.
KEGG pathway kga00230
Class: Metabolism > Nucleotide metabolism

[Modules complete in this genome]
De novo purine biosynthesis, PRPP + glutamine => IMP (M00048)
Adenine ribonucleotide biosynthesis, IMP => ADP,ATP (M00049)
Guanine ribonucleotide biosynthesis, IMP => GDP,GTP (M00050)
Deoxyribonucleotide biosynthesis, ADP/GDP/CDP/UDP => dATP/dGTP/dCTP/dUTP (M00053)
PRPP biosynthesis, ribose-5P => PRPP (M00005)
